Organism: Ceratophyllum demersum
Source: MapMan bin assignment (PLAZA 5.0)

Base-exchange pathway (2):
CDE06G0787, CDE07G1100

MapMan bin: Lipid metabolism > glycerolipid biosynthesis > phosphatidylserine
Identifier: 5.2.6
Parent bin: Lipid metabolism > glycerolipid biosynthesis
Child terms with annotated genes: Lipid metabolism > glycerolipid biosynthesis > phosphatidylserine > base-exchange pathway (2)
